L-methionine biosynthesis via de novo pathway in Staphylococcus aureus subsp. aureus NCTC 8325

Class: Amino-acid biosynthesis. Proteins placed by automatic annotation (unreviewed entries).

Sub-pathway: L-homoserine from L-aspartate
Step 1 of 3: aspartate kinase (EC 2.7.2.4). Genes: SAOUHSC_01394 (Q2FYP1), SAOUHSC_01319 (Q2FYV5)
  L-aspartate + ATP = 4-phospho-L-aspartate + ADP [RHEA:23776]
Step 2 of 3: aspartate-semialdehyde dehydrogenase (EC 1.2.1.11). Genes: asd (SAOUHSC_01395, Q2FYP0)
  L-aspartate 4-semialdehyde + phosphate + NADP(+) = 4-phospho-L-aspartate + NADPH + H(+) [RHEA:24284]
Step 3 of 3: homoserine dehydrogenase (EC 1.1.1.3). Genes: SAOUHSC_01320 (Q2FYV4)
  L-homoserine + NADP(+) = L-aspartate 4-semialdehyde + NADPH + H(+) [RHEA:15761]
